Organism: Setaria viridis
Source: MapMan bin assignment (PLAZA 5.0)

C1-class protease (37):
LOC117833689, LOC117833730, LOC117833895, LOC117833900, LOC117833925, LOC117833943, LOC117834004, LOC117834746, LOC117835971, LOC117844542, LOC117846551, LOC117846913, LOC117848093, LOC117849639, LOC117849989, LOC117851145, LOC117855233, LOC117858182, LOC117858800, LOC117860647, LOC117861660, LOC117862024, LOC117862027, LOC117862056, LOC117862087,
LOC117862157, LOC117862174, LOC117863708, LOC117863724, LOC117864586, LOC117865403, LOC117865669, LOC117865775, LOC117865784, LOC117866690, Sevir.3G190250, Sevir.8G124400

C2-class calcium-activated protease (1):
- LOC117838131 (calpain-type cysteine protease DEK1)

C13-class asparaginyl endopeptidase (4):
LOC117847121, LOC117857491, LOC117863887, LOC117864224

C15-class pyrrolidone-carboxylate (3):
- LOC117838873 (uncharacterized LOC117838873)
- LOC117845539 (uncharacterized LOC117845539)
- LOC117859253 (uncharacterized LOC117859253)

C26-class gamma-glutamyl (5):
LOC117864371, LOC117845678, LOC117838578, LOC117844244, LOC117841738

C50-class protease separase (2):
LOC117839564 LOC117852376

C97-class (12):
- LOC117837494 (deSI-like protein At4g17486)
- LOC117841528 (uncharacterized LOC117841528)
- LOC117838730 (deSI-like protein At4g17486)
- LOC117838667 (uncharacterized LOC117838667)
- LOC117853986 (deSI-like protein At4g17486)
- LOC117863131 (deSI-like protein At4g17486)
- LOC117837138 (deSI-like protein At4g17486)
- LOC117837959 (deSI-like protein sdu1)
- LOC117839876 (uncharacterized LOC117839876)
- LOC117851839 (deSI-like protein At4g17486)
- Sevir.4G005000
- LOC117865171 (deSI-like protein At4g17486)

MapMan bin: Protein homeostasis > proteolysis > cysteine-type peptidase activities
Identifier: 19.4.1
Parent bin: Protein homeostasis > proteolysis
Child terms with annotated genes: Protein homeostasis > proteolysis > cysteine-type peptidase activities > C1-class protease (Papain) (37); Protein homeostasis > proteolysis > cysteine-type peptidase activities > C2-class calcium-activated protease (Phytocalpain) (1); Protein homeostasis > proteolysis > cysteine-type peptidase activities > C13-class asparaginyl endopeptidase (Legumain) (4); Protein homeostasis > proteolysis > cysteine-type peptidase activities > C15-class pyrrolidone-carboxylate peptidase (3); Protein homeostasis > proteolysis > cysteine-type peptidase activities > C26-class gamma-glutamyl peptidase (5); Protein homeostasis > proteolysis > cysteine-type peptidase activities > C50-class protease separase (AESP) (2); Protein homeostasis > proteolysis > cysteine-type peptidase activities > C97-class peptidase (PPPDE) (12)
